70346.7 (emmamglass/ProbioticsAndWomensHealth): Exchange and demand reactions
Organism: Acinetobacter variabilis
42 reactions.

Boundary reactions, extracellular, both ways: L-Histidine; Co2+; Fe2+; Adenosine; L-Leucine; Citrate; Riboflavin; BIOT; Na+; L-Valine; Oxaloacetate; L-Phenylalanine; Phosphate; Mg; Thiamin; K+; L-Tyrosine; L-Tryptophan; Mn2+; Pyridoxol; Cl-; Folate; PAN; Ca2+; L-Methionine; H+; H2O; L-Alanine; L-Arginine; L-Asparagine; L-Aspartate; L-Cysteine; L-Glutamine; L-Glutamate; Glycine; L-Isoleucine; L-Lysine; L-Proline; L-Serine; L-Threonine; D-Glucose.
Boundary reactions, cytosol, leaves the system: Biomass.